A KEGG organism pathway
Organism: Spermophilus citellus (European ground squirrel)
Projected from a reference pathway through KEGG orthologs, so not all of it need apply to this organism.
Only part of this genome's gene assignments is listed here.

Reactions
  Urocanate => 4-Imidazolone-5-propanoate. 4-Imidazolone-5-propanoate <=> Urocanate + H2O (R02914, EC 4.2.1.49). Catalysed by urocanate hydratase: UROC1 (308638653).
  Imidazole-4-acetaldehyde => Imidazole-4-acetate. Imidazole-4-acetaldehyde + NAD+ + H2O <=> Imidazole-4-acetate + NADH + H+ (R04065, EC 1.2.1.3). Catalysed by aldehyde dehydrogenase family 9 member A1: ALDH9A1 (308651446).
  Carnosine => beta-Alanyl-N(pi)-methyl-L-histidine. S-Adenosyl-L-methionine + Carnosine <=> S-Adenosyl-L-homocysteine + beta-Alanyl-N(pi)-methyl-L-histidine (R02144, EC 2.1.1.22). Catalysed by carnosine N-methyltransferase: CARNMT1 (308641080).

This pathway is Histidine metabolism - Spermophilus citellus (European ground squirrel).
KEGG pathway scil00340
Class: Metabolism > Amino acid metabolism
